Protein modification > lipidation > Cys-linked prenylation
Avicennia marina, MapMan bin assignment (PLAZA 5.0)

Identifier: 18.3.2
Parent bin: Protein modification > lipidation
Child terms with annotated genes: Protein modification > lipidation > Cys-linked prenylation > type-I protein prenyltransferase heterodimer (3); Protein modification > lipidation > Cys-linked prenylation > farnesyl-L-cysteine lyase (FLCY) (1)

Protein modification > lipidation > Cys-linked prenylation > type-I protein prenyltransferase heterodimer (3):
MSTRG.301 MSTRG.3171 MSTRG.9769

Protein modification > lipidation > Cys-linked prenylation > farnesyl-L-cysteine lyase (FLCY) (1):
- MSTRG.23499
